AMP biosynthesis via salvage pathway in Microlunatus phosphovorus NM-1

Class: Purine metabolism. Proteins placed by automatic annotation (unreviewed entries).

Sub-pathway: AMP from ADP
Step 1 of 1: adenylate kinase (EC 2.7.4.3). Genes: adk (MLP_11190, F5XNL9)
  AMP + ATP = 2 ADP [RHEA:12973]

Sub-pathway: AMP from adenine
Step 1 of 1: adenine phosphoribosyltransferase (EC 2.4.2.7). Genes: apt (MLP_28350, F5XJE9)
  AMP + diphosphate = 5-phospho-alpha-D-ribose 1-diphosphate + adenine [RHEA:16609]
